Dimethylallyl diphosphate biosynthesis in Saccharopolyspora karakumensis

Class: Isoprenoid biosynthesis. Proteins placed by automatic annotation (unreviewed entries).

Sub-pathway: dimethylallyl diphosphate from (2E)-4-hydroxy-3-methylbutenyl diphosphate
Step 1 of 1: 4-hydroxy-3-methylbut-2-enyl diphosphate reductase (EC 1.17.7.4). Genes: ispH (E1202_19320, A0A4R5BKE4)
  dimethylallyl diphosphate + 2 oxidized [2Fe-2S]-[ferredoxin] + H2O = (2E)-4-hydroxy-3-methylbut-2-enyl diphosphate + 2 reduced [2Fe-2S]-[ferredoxin] + 2 H(+) [RHEA:24825]
  isopentenyl diphosphate + 2 oxidized [2Fe-2S]-[ferredoxin] + H2O = (2E)-4-hydroxy-3-methylbut-2-enyl diphosphate + 2 reduced [2Fe-2S]-[ferredoxin] + 2 H(+) [RHEA:24488]

Sub-pathway: dimethylallyl diphosphate from isopentenyl diphosphate
Step 1 of 1: isopentenyl-diphosphate Delta-isomerase (EC 5.3.3.2). Genes: idi (E1202_26240, A0A4R5B9G7)
  isopentenyl diphosphate = dimethylallyl diphosphate [RHEA:23284]
